A KEGG organism pathway
Organism: Brugia malayi (filaria) (Eukaryotes > Animals > other Ecdysozoa > Nematodes)
Derived from the reference map by orthology, which does not show that the pathway is active here.
Only part of this genome's gene assignments is listed here.

[Reaction sequence 1]
Step 1: L-Proline => (S)-1-Pyrroline-5-carboxylate. L-Proline + Quinone <=> (S)-1-Pyrroline-5-carboxylate + Hydroquinone (R01253, EC 1.5.5.2). Catalysed by proline dehydrogenase: Bm1845 (BM_BM1845).
Step 2: (S)-1-Pyrroline-5-carboxylate <=> L-Glutamate 5-semialdehyde. L-Glutamate 5-semialdehyde <=> (S)-1-Pyrroline-5-carboxylate + H2O (R03314). Non-enzymatic.
Step 3: L-Glutamate 5-semialdehyde => L-Glutamate. L-Glutamate 5-semialdehyde + NADP+ + H2O <=> L-Glutamate + NADPH + H+ (R13148, EC 1.2.1.88). Catalysed by 1-pyrroline-5-carboxylate dehydrogenase: Bma-alh-6 (BM_BM4480).

[Reaction sequence 2 (genes listed for only part of it)]
Step 1: L-Ornithine <=> L-Glutamate 5-semialdehyde. Reaction R00667.
Step 2: L-Glutamate 5-semialdehyde <=> (S)-1-Pyrroline-5-carboxylate. L-Glutamate 5-semialdehyde <=> (S)-1-Pyrroline-5-carboxylate + H2O (R03314). Non-enzymatic.
Step 3: (S)-1-Pyrroline-5-carboxylate <=> L-Proline. L-Proline + NAD+ <=> (S)-1-Pyrroline-5-carboxylate + NADH + H+ (R01248, EC 1.5.1.2). Catalysed by pyrroline-5-carboxylate reductase: Bm4441 (BM_BM4441). Alternatively: L-Proline + NADP+ <=> (S)-1-Pyrroline-5-carboxylate + NADPH + H+ (R01251, EC 1.5.1.2). Catalysed by pyrroline-5-carboxylate reductase: Bm4441.
Step 4: L-Proline => (S)-1-Pyrroline-5-carboxylate. Reaction R01253 (Bm1845), as in step 1 of reaction sequence 1.

[Reaction sequence 3 (genes listed for only part of it)]
Step 1: L-Arginine => Agmatine. Reaction R00566.
Step 2: Agmatine => Putrescine. Reaction R01157.
Step 3: New starting compound: S-Adenosyl-L-methionine => S-Adenosylmethioninamine. S-Adenosyl-L-methionine + H+ <=> S-Adenosylmethioninamine + CO2 (R00178, EC 4.1.1.50). Catalysed by S-adenosylmethionine decarboxylase: Bma-smd-1 (BM_BM12123).
Step 4: S-Adenosylmethioninamine + Putrescine => Spermidine. S-Adenosylmethioninamine + Putrescine <=> 5'-Methylthioadenosine + Spermidine (R01920, EC 2.5.1.16). Catalysed by spermidine synthase: Bma-spds-1 (BM_BM13871).

[Further reactions]
  N4-Acetylaminobutanal => 4-Acetamidobutanoate. N4-Acetylaminobutanal + NAD+ + H2O <=> 4-Acetamidobutanoate + NADH + H+ (R05050, EC 1.2.1.3). Catalysed by aldehyde dehydrogenase (NAD+): Bm5599 (BM_BM5599); aldehyde dehydrogenase family 9 member A1: Bma-alh-11 (BM_BM4035).
  L-Ornithine => Putrescine. L-Ornithine <=> Putrescine + CO2 (R00670, EC 4.1.1.17). Catalysed by ornithine decarboxylase: Bm4998 (BM_BM4998).
  L-Arginine => L-Arginine phosphate. ATP + L-Arginine <=> ADP + L-Arginine phosphate (R00554, EC 2.7.3.3). Catalysed by arginine kinase: Bm4166 (BM_BM4166), Bm4803 (BM_BM4803).
  4-Aminobutyraldehyde => 4-Aminobutanoate. 4-Aminobutyraldehyde + NADP+ + H2O <=> 4-Aminobutanoate + NADPH + H+ (R01986, EC 1.2.1.3). Catalysed by aldehyde dehydrogenase (NAD+): Bm5599; aldehyde dehydrogenase family 9 member A1: Bma-alh-11.
  4-Aminobutyraldehyde => 4-Aminobutanoate. 4-Aminobutyraldehyde + NAD+ + H2O <=> 4-Aminobutanoate + NADH + H+ (R02549, EC 1.2.1.3). Catalysed by aldehyde dehydrogenase (NAD+): Bm5599; aldehyde dehydrogenase family 9 member A1: Bma-alh-11.
  L-Glutamate 5-semialdehyde => L-Glutamate. L-Glutamate 5-semialdehyde + NAD+ + H2O <=> L-Glutamate + NADH + H+ (R00245, EC 1.2.1.88). Catalysed by 1-pyrroline-5-carboxylate dehydrogenase: Bma-alh-6.
  (S)-1-Pyrroline-5-carboxylate => L-Glutamate. (S)-1-Pyrroline-5-carboxylate + NAD+ + 2 H2O <=> L-Glutamate + NADH + H+ (R00707, EC 1.2.1.88). Catalysed by 1-pyrroline-5-carboxylate dehydrogenase: Bma-alh-6.
  L-Proline => Hydroxyproline. L-Proline + 2-Oxoglutarate + Oxygen <=> Hydroxyproline + Succinate + CO2 (R01252, EC 1.14.11.2). Catalysed by prolyl 4-hydroxylase: Bma-dpy-18.1 (BM_BM10824), Bma-dpy-18.2 (BM_BM3843).
  L-1-Pyrroline-3-hydroxy-5-carboxylate => Hydroxyproline. Hydroxyproline + NAD+ <=> L-1-Pyrroline-3-hydroxy-5-carboxylate + NADH + H+ (R03291, EC 1.5.1.2). Catalysed by pyrroline-5-carboxylate reductase: Bm4441.
  L-1-Pyrroline-3-hydroxy-5-carboxylate => Hydroxyproline. Hydroxyproline + NADP+ <=> L-1-Pyrroline-3-hydroxy-5-carboxylate + NADPH + H+ (R03293, EC 1.5.1.2). Catalysed by pyrroline-5-carboxylate reductase: Bm4441.
  L-4-Hydroxyglutamate semialdehyde => L-erythro-4-Hydroxyglutamate. L-erythro-4-Hydroxyglutamate + NADH + H+ <=> L-4-Hydroxyglutamate semialdehyde + NAD+ + H2O (R05051, EC 1.2.1.88). Catalysed by 1-pyrroline-5-carboxylate dehydrogenase: Bma-alh-6.
  L-erythro-4-Hydroxyglutamate => (4R)-4-Hydroxy-2-oxoglutarate. L-erythro-4-Hydroxyglutamate + 2-Oxoglutarate <=> (4R)-4-Hydroxy-2-oxoglutarate + L-Glutamate (R05052, EC 2.6.1.1). Catalysed by aspartate aminotransferase, cytoplasmic: Bma-got-1.2 (BM_BM5467).
  L-1-Pyrroline-3-hydroxy-5-carboxylate => L-erythro-4-Hydroxyglutamate. L-1-Pyrroline-3-hydroxy-5-carboxylate + NAD+ + 2 H2O <=> L-erythro-4-Hydroxyglutamate + NADH + H+ (R04444, EC 1.2.1.88). Catalysed by 1-pyrroline-5-carboxylate dehydrogenase: Bma-alh-6.
  L-1-Pyrroline-3-hydroxy-5-carboxylate => L-erythro-4-Hydroxyglutamate. L-1-Pyrroline-3-hydroxy-5-carboxylate + NADP+ + 2 H2O <=> L-erythro-4-Hydroxyglutamate + NADPH + H+ (R04445, EC 1.2.1.88). Catalysed by 1-pyrroline-5-carboxylate dehydrogenase: Bma-alh-6.

This pathway is Arginine and proline metabolism - Brugia malayi (filaria).
KEGG pathway bmy00330
Class: Metabolism > Amino acid metabolism

[Modules complete in this genome]
  Proline degradation, proline => glutamate (M00970)
